mRNA surveillance pathway - Natrialba magadii
KEGG pathway nmg03015
Organism: Natrialba magadii (Prokaryotes > Archaea > Methanobacteriota > Natrialba)
Projected from a reference pathway through KEGG orthologs, so not all of it need apply to this organism.
Class: Genetic Information Processing > Translation

The mRNA surveillance pathway is a quality control mechanism that detects and degrades abnormal mRNAs. These pathways include nonsense-mediated mRNA decay (NMD), nonstop mRNA decay (NSD), and no-go decay (NGD). NMD is a mechanism that eliminates mRNAs containing premature translation-termination codons (PTCs). In vertebrates, PTCs trigger efficient NMD when located upstream of an exon junction complex (EJC). Upf3, together with Upf1 and Upf2, may signal the presence of the PTC to the 5'end of the transcript, resulting in decapping and rapid exonucleolytic digestion of the mRNA. In the NSD pathway, which targets mRNAs lacking termination codons, the ribosome is believed to translate through the 3' untranslated region and stall at the end of the poly(A) tail. NSD involves an eRF3-like protein, Ski7p, which is hypothesized to bind the empty A site of the ribosome and recruit the exosome to degrade the mRNA from the 3' end. NGD targets mRNAs with stalls in translation elongation for endonucleolytic cleavage in a process involving the Dom34 and Hbs1 proteins.

## Genes
- Nmag_0803: homolog to peptide chain release factor aRF-1 [K03265]
- arf1 (Nmag_1417): peptide chain release factor aRF-1 [K03265]
- pelA (Nmag_0863): mRNA surveillance protein pelota [K06965]
